Organism: Actinomadura latina. Proteins placed by automatic annotation (unreviewed entries).

Sub-pathway: L-alanine and anthranilate from L-kynurenine
Step 1 of 1: kynureninase (EC 3.7.1.3). Genes: kynU (HGB48_10500, A0A846YTI3)
  L-kynurenine + H2O = anthranilate + L-alanine + H(+) [RHEA:16813]
  3-hydroxy-L-kynurenine + H2O = 3-hydroxyanthranilate + L-alanine + H(+) [RHEA:25143]

Pathway: L-kynurenine degradation (amino-acid degradation) in Actinomadura latina.
